Disease: Fazio-Londe disease
Species: Mus musculus
Database: Rat Genome Database disease ontology annotations
Description: A progressive bulbar palsy that is characterized by motor, sensory and cranial neuronopathy and that has material basis in homozygous mutation in the C20ORF54 gene on chromosome 20p13.
Identifier: DOID:0080632
Synonyms: childhood progressive bulbar palsy; Fazio Londe syndrome; progressive bulbar palsy of childhood; riboflavin transporter deficiency neuronopathy
Parent terms: is a autosomal recessive disease; is a progressive bulbar palsy
Evidence codes: ISO sequence orthology

Genes annotated directly (1):
- Slc52a3 (solute carrier protein family 52, member 3): ISO from OMIM; ISO from ClinVar PMID:20206331
